L-tryptophan biosynthesis in Paraplanobispora siamensis

Class: Amino-acid biosynthesis. Proteins placed by automatic annotation (unreviewed entries).

Sub-pathway: L-tryptophan from chorismate
Step 1 of 5: anthranilate synthase (EC 4.1.3.27). Genes: Psi01_62160 (A0A8J3SN18)
  chorismate + L-glutamine = anthranilate + pyruvate + L-glutamate + H(+) [RHEA:21732]
Step 2 of 5: anthranilate phosphoribosyltransferase (EC 2.4.2.18). Genes: trpD1 (Psi01_70930, A0A8J3SVT4), trpD (Psi01_47890, A0A8J3WKI1)
  N-(5-phospho-beta-D-ribosyl)anthranilate + diphosphate = 5-phospho-alpha-D-ribose 1-diphosphate + anthranilate [RHEA:11768]
Step 3 of 5: phosphoribosylanthranilate isomerase (EC 5.3.1.24). Genes: trpF (Psi01_68990, A0A8J3SN43)
  N-(5-phospho-beta-D-ribosyl)anthranilate = 1-(2-carboxyphenylamino)-1-deoxy-D-ribulose 5-phosphate [RHEA:21540]
Step 4 of 5: indole-3-glycerol-phosphate synthase (EC 4.1.1.48). Genes: trpC1 (Psi01_56120, A0A8J3WNX4)
  1-(2-carboxyphenylamino)-1-deoxy-D-ribulose 5-phosphate + H(+) = (1S,2R)-1-C-(indol-3-yl)glycerol 3-phosphate + CO2 + H2O [RHEA:23476]
Step 5 of 5: tryptophan synthase (EC 4.2.1.20). Genes: trpB (Psi01_69820, A0A8J3SLB9), trpA_2 (Psi01_69810, A0A8J3SPJ3), trpA_1 (Psi01_56140, A0A8J3WL78), trpB (Psi01_56130, A0A8J3WMI3)
  (1S,2R)-1-C-(indol-3-yl)glycerol 3-phosphate + L-serine = D-glyceraldehyde 3-phosphate + L-tryptophan + H2O [RHEA:10532]
